# Taurine and hypotaurine metabolism - Plutella xylostella (diamondback moth)
KEGG pathway pxy00430
Organism: Plutella xylostella (diamondback moth) (Eukaryotes > Animals > Insects > Lepidoptera)
Projected from a reference pathway through KEGG orthologs, so not all of it need apply to this organism.
Class: Metabolism > Metabolism of other amino acids

Reactions:
L-Cysteate => Taurine. L-Cysteate <=> Taurine + CO2 (R01682, EC 4.1.1.15, 4.1.1.29). Catalysed by glutamate decarboxylase: Gad1 (105398165); sulfinoalanine decarboxylase / aspartate 1-decarboxylase: black (105398497), 105391913.
Taurine => 5-L-Glutamyl-taurine. (5-L-Glutamyl)-peptide + Taurine <=> Peptide + 5-L-Glutamyl-taurine (R01687, EC 2.3.2.2). Catalysed by gamma-glutamyltranspeptidase / glutathione hydrolase / leukotriene-C4 hydrolase: LOC105392097 (105392097), LOC105392754 (105392754).
3-Sulfino-L-alanine => Hypotaurine. 3-Sulfino-L-alanine <=> Hypotaurine + CO2 (R02466, EC 4.1.1.15, 4.1.1.29). Catalysed by glutamate decarboxylase: Gad1; sulfinoalanine decarboxylase / aspartate 1-decarboxylase: black, 105391913.

Compounds on the reference map, across all species:
Pyruvate; Acetyl-CoA; L-Glutamate; 2-Oxoglutarate; Acetate; L-Alanine; Acetaldehyde; Sulfite; L-Cysteine; Acetyl phosphate; Taurine; L-Cysteate; Hypotaurine; Sulfoacetaldehyde; 3-Sulfino-L-alanine; Cysteamine; Taurocyamine; N-Phosphotaurocyamine; Taurocholate; 2-Hydroxyethanesulfonate; 5-L-Glutamyl-taurine; Aminoacetaldehyde; Sulfoacetate; Sulfoacetyl-CoA

Related pathways:
Cysteine and methionine metabolism; Glutathione metabolism; Pyruvate metabolism; Sulfur metabolism
